Organism: Methylocystis SC2, genome GCF_000304315.1 (Alphaproteobacteria); 4 of 4 orthologous groups of one pathway present.

- ProB, Glutamate 5-kinase (COG0263; EC 2.7.2.11): BN69_RS02235 (WP_014889912.1, 376 aa)
- ProA, Gamma-glutamyl phosphate reductase (COG0014; EC 1.2.1.41): BN69_RS16960 (WP_014892878.1, 433 aa)
- ProC, Pyrroline-5-carboxylate reductase (COG0345; EC 1.5.1.2): BN69_RS00990 (WP_014889670.1, 272 aa)
- OCDMu, Ornithine cyclodeaminase (COG2423; EC 4.3.1.12): BN69_RS14345 (WP_014892355.1, 355 aa)

Pathway or system: Proline biosynthesis.
